L-lysine degradation via saccharopine pathway in Alteribacillus persepolensis

Class: Amino-acid degradation. Proteins placed by automatic annotation (unreviewed entries).

Sub-pathway: glutaryl-CoA from L-lysine
Step 6 of 6: dihydrolipoyllysine-residue succinyltransferase (EC 2.3.1.61). Genes: SAMN05192534_101443 (A0A1G7Z8K4)
  N(6)-[(R)-dihydrolipoyl]-L-lysyl-[protein] + succinyl-CoA = N(6)-[(R)-S(8)-succinyldihydrolipoyl]-L-lysyl-[protein] + CoA [RHEA:15213]
